Ornithinimicrobium faecis HY1793

Carbohydrate-active enzymes of this genome, by CAZy family (locus or protein name [GenBank protein]).
Taxonomy ID: 2934158
Lineage: cellular organisms; Bacteria; Bacillati; Actinomycetota; Actinomycetes; Micrococcales; Ornithinimicrobiaceae; Ornithinimicrobium
Glycoside Hydrolases (GH) in 25 proteins; GlycosylTransferases (GT) in 55 proteins; Carbohydrate Esterases (CE) in 2 proteins; Carbohydrate-Binding Modules (CBM) in 8 proteins

GH1 (1): NF556_08750 [USQ81717.1]
GH2 (1): NF556_07220 [USQ81433.1]
GH3 (4): NF556_00610 [USQ80198.1]; NF556_06835 [USQ81357.1]; NF556_14480 [USQ78824.1]; NF556_02810 [USQ80612.1]
GH13 (5): NF556_03305 (TreY) [USQ80699.1]; NF556_03150 [USQ80670.1]; NF556_15420 [USQ79002.1]; NF556_17155 [USQ82238.1]; NF556_17160 (TreS) [USQ79318.1]
GH15 (2): NF556_02830 [USQ82093.1]; NF556_09265 [USQ81814.1]
GH65 (1): NF556_05800 [USQ82129.1]
GH77 (1): NF556_15355 (MalQ) [USQ78989.1]
GH184 (1): NF556_05040 [USQ81017.1]
GHnc (3): NF556_01980 [USQ80457.1]; NF556_03610 [USQ80758.1]; NF556_13730 [USQ78682.1]
GT1 (3): NF556_10065 [USQ81962.1]; NF556_18140 [USQ79496.1]; NF556_06760 [USQ81342.1]
GT2 (11): NF556_01970 [USQ80455.1]; NF556_17765 [USQ79428.1]; NF556_21135 [USQ80057.1]; NF556_19825 [USQ79808.1]; NF556_00975 [USQ82286.1]; NF556_14035 [USQ82207.1]; NF556_10945 [USQ78178.1]; NF556_21145 [USQ80059.1]; NF556_09295 [USQ81820.1]; NF556_12880 [USQ78528.1]; NF556_19500 [USQ79745.1]
GT4 (21): NF556_09365 [USQ81834.1]; NF556_09315 [USQ81824.1]; NF556_03440 (MshA) [USQ82099.1]; NF556_11190 [USQ78222.1]; NF556_19725 (fragment) [USQ79788.1]; NF556_10075 [USQ81964.1]; NF556_01270 [USQ80322.1]; NF556_10295 [USQ82006.1]; NF556_11310 (GlgA) [USQ78245.1]; NF556_10070 [USQ81963.1]; NF556_04090 [USQ80844.1]; NF556_12400 [USQ78441.1]; NF556_00710 [USQ80217.1]; NF556_01295 [USQ80327.1]; NF556_01275 [USQ80323.1]; NF556_14395 [USQ78807.1]; NF556_19700 (fragment) [USQ79783.1]; NF556_09380 [USQ81837.1]; NF556_14270 [USQ82211.1]; NF556_04085 [USQ80843.1]; NF556_12020 [USQ78374.1]
GT4+GT4 (2): NF556_19760 [USQ79795.1]; NF556_19775 [USQ79798.1]
GT20 (1): NF556_03600 [USQ80756.1]
GT28 (1): NF556_07500 (MurG) [USQ81485.1]
GT35 (1): NF556_17150 (GlgP) [USQ82237.1]
GT39 (1): NF556_18060 [USQ79480.1]
GT51 (2): NF556_21205 [USQ80071.1]; NF556_18970 [USQ79647.1]
GT119 (3): NF556_12985 (RodA) [USQ78549.1]; NF556_07495 [USQ81484.1]; NF556_00390 [USQ80158.1]
GTnc (8): NF556_01280 [USQ80324.1]; NF556_21105 [USQ80051.1]; NF556_13995 [USQ78733.1]; NF556_09385 [USQ81838.1]; NF556_01975 (fragment) [USQ80456.1]; NF556_09370 [USQ81835.1]; NF556_21085 [USQ82276.1]; NF556_19815 [USQ79806.1]
GTnc+GTnc (1): NF556_20210 [USQ79879.1]
CE9 (1): NF556_04320 [USQ80883.1]
CE14 (1): NF556_04990 [USQ81007.1]
CBM48+GH13 (5): NF556_20610 [USQ79956.1]; NF556_09680 (GlgX) [USQ81888.1]; NF556_17165 (GlgB) [USQ79319.1]; NF556_17130 (GlgX) [USQ79314.1]; NF556_03315 (TreZ) [USQ80701.1]
CBM50 (1): NF556_13875 [USQ78711.1]
CBM50+CBM50+CBM50+GH23 (1): NF556_08555 [USQ81681.1]
CBM57+CBM57 (1): NF556_01220 [USQ80313.1]